Gut microbiome atlas model msp_0765: Valine, leucine and isoleucine degradation
Organism: unclassified Prevotellaceae (metagenomic species pangenome msp_0765)
5 reactions.
The model file names no subsystems; reactions are grouped by the subsystem or pathway that their identifiers have in BiGG, VMH, KEGG or MetaCyc, so a group may be only a fragment of its pathway.

reaction | equation | compartment | EC | gene rule | PMID
L-Leucine:2-oxoglutarate aminotransferase | 2-Oxoglutarate + L-Leucine <=> L-Glutamate + 4MOP | cytosol | 2.6.1.42, 2.6.1.6, 2.6.1.67 | - | -
L-Valine:2-oxoglutarate aminotransferase | 2-Oxoglutarate + L-Valine <=> L-Glutamate + 3-Methyl-2-oxobutanoate | cytosol | 2.6.1.42, 2.6.1.6 | - | -
L-Isoleucine:2-oxoglutarate aminotransferase | 2-Oxoglutarate + L-Isoleucine <=> L-Glutamate + 3MOP | cytosol | 2.6.1.42 | - | -
Propanoyl-CoA:carbon-dioxide ligase (ADP-forming) | ATP + Propionyl-CoA + H2CO3 => ADP + Phosphate + H+ + D-methylmalonyl-CoA | cytosol | 6.4.1.3 | - | -
3-Methylbutanoyl-CoA:(acceptor) 2,3-oxidoreductase | FADH2 + Dimethylacryloyl-CoA => FAD + Isovaleryl-CoA | cytosol | 1.3.99.3, 1.3.99.10 | - | -